A KEGG organism pathway
Organism: Saccharophagus degradans (Prokaryotes > Bacteria > other Gammaproteobacteria > Saccharophagus)
Derived from the reference map by orthology, which does not show that the pathway is active here.

Genes:
Sde_0924: DNA-directed RNA polymerase, beta subunit [K03043; EC 2.7.7.6]
Sde_0925: DNA-directed RNA polymerase, subunit beta-prime [K03046; EC 2.7.7.6]
Sde_0984: DNA-directed RNA polymerase, alpha subunit [K03040; EC 2.7.7.6]
Sde_3696: DNA-directed RNA polymerase, omega subunit [K03060; EC 2.7.7.6]

Name of this pathway: RNA polymerase - Saccharophagus degradans
KEGG pathway sde03020
Class: Genetic Information Processing > Transcription
